Organism: Salinimicrobium sediminis. Proteins placed by automatic annotation (unreviewed entries).

Member: apolipoprotein N-acyltransferase (EC 2.3.1.269). Genes: lnt (SAMN06296241_2433, A0A285X6B8)
  N-terminal S-1,2-diacyl-sn-glyceryl-L-cysteinyl-[lipoprotein] + a glycerophospholipid = N-acyl-S-1,2-diacyl-sn-glyceryl-L-cysteinyl-[lipoprotein] + a 2-acyl-sn-glycero-3-phospholipid + H(+) [RHEA:48228]

Pathway: lipoprotein biosynthesis (N-acyl transfer) (protein modification) in Salinimicrobium sediminis.
